Organism: Tamlana carrageenivorans UJ94, genome GCF_002893765.1 (Bacteroidota); 7 of 13 orthologous groups of one pathway present.

- PanB, Ketopantoate hydroxymethyltransferase (COG0413; EC 2.1.2.11): C1A40_RS13345 (WP_102996321.1, 272 aa)
- PanD, Aspartate 1-decarboxylase (COG0853; EC 4.1.1.11): C1A40_RS04335 (WP_102994826.1, 116 aa)
- GadA, Aspartate 1-decarboxylase (COG0076; EC 4.1.1.11): C1A40_RS16560 (WP_102996862.1, 457 aa)
- PanC, Pantothenate synthetase (pantoate--beta-alanine ligase, AMP-forming) (COG0414; EC 6.3.2.1): C1A40_RS04340 (WP_102994827.1, 283 aa)
- CoaBC, Phosphopantothenoylcysteine synthetase (COG0452; EC 4.1.1.36;EC 6.3.2.5): C1A40_RS17970 (WP_102997078.1, 401 aa)
- CoaD, Phosphopantetheine adenylyltransferase (COG0669; EC 2.7.7.3): C1A40_RS10255 (WP_102995818.1, 152 aa)
- CoaE, Dephospho-CoA kinase (COG0237; EC 2.7.1.24): C1A40_RS17940 (WP_102997072.1, 196 aa)
Not found in this genome: PanE (COG1893), aPPS (COG1701), CoaA (COG1072), PanK (COG5146), PoK (COG1829), CAB4 (COG1019)

Pathway or system: Pantothenate/CoA biosynthesis.
